Riboflavin biosynthesis in Leptospira koniambonensis

Class: Cofactor biosynthesis. Proteins placed by automatic annotation (unreviewed entries).

Sub-pathway: 2-hydroxy-3-oxobutyl phosphate from D-ribulose 5-phosphate
Step 1 of 1: 3,4-dihydroxy-2-butanone-4-phosphate synthase (EC 4.1.99.12); GTP cyclohydrolase II (EC 3.5.4.25). Genes: ribBA (EHQ52_13635, A0A4R9J3R6)
  D-ribulose 5-phosphate = (2S)-2-hydroxy-3-oxobutyl phosphate + formate + H(+) [RHEA:18457]
  GTP + 4 H2O = 2,5-diamino-6-hydroxy-4-(5-phosphoribosylamino)-pyrimidine + formate + 2 phosphate + 3 H(+) [RHEA:23704]

Sub-pathway: riboflavin from 2-hydroxy-3-oxobutyl phosphate and 5-amino-6-(D-ribitylamino)uracil
Step 1 of 2: 6,7-dimethyl-8-ribityllumazine synthase (EC 2.5.1.78). Genes: ribH (EHQ52_18270, A0A4R9J1R5)
  (2S)-2-hydroxy-3-oxobutyl phosphate + 5-amino-6-(D-ribitylamino)uracil = 6,7-dimethyl-8-(1-D-ribityl)lumazine + phosphate + 2 H2O + H(+) [RHEA:26152]

Not placed at a step:
Other members. Genes: EHQ52_13620 (A0A4R9J439)
